AMP biosynthesis via salvage pathway in Sclerurus mexicanus

Class: Purine metabolism. Proteins placed by automatic annotation (unreviewed entries).

Sub-pathway: AMP from adenine
Step 1 of 1: adenine phosphoribosyltransferase (EC 2.4.2.7). Genes: Aprt (SCLMEX_R03352, A0A7K8WXJ2)
  AMP + diphosphate = 5-phospho-alpha-D-ribose 1-diphosphate + adenine [RHEA:16609]

Sub-pathway: AMP from adenosine
Step 1 of 1: adenosine kinase (EC 2.7.1.20). Genes: Adk (SCLMEX_R07487, A0A7K8WCV8)
  adenosine + ATP = AMP + ADP + H(+) [RHEA:20824]
